Path2Models BMID000000142047: Atrazine degradation
Organism: Candida albicans (strain SC5314 / ATCC MYA-2876)
1 reaction and 2 genes.
The model assigns no subsystems; reactions are grouped by the KEGG pathway of their KEGG reaction, so a group may be only a fragment of its pathway. Arrows are two-way because the pipeline did not curate directions.

1. urea-1-carboxylate amidohydrolase (MNXR681_i), EC 3.5.1.54
   3 H(+) + urea-1-carboxylate + H2O <-> 2 CO(2) + 2 NH4(+)  (intracellular)
   Genes: CaO19_780 or CaO19_8402

Genes: CaO19_780, CaO19_8402